Chlorocyclohexane and chlorobenzene degradation - Polynucleobacter asymbioticus
KEGG pathway pnu00361
Organism: Polynucleobacter asymbioticus (Prokaryotes > Bacteria > Betaproteobacteria > Polynucleobacter)
Genes are placed on KEGG's reference pathway by orthology. The organism may not use every step.
Class: Metabolism > Xenobiotics biodegradation and metabolism

Reactions
* 2,5-Dichloro-carboxymethylenebut-2-en-4-olide => 2,5-Dichloro-4-oxohex-2-enedioate. 2,5-Dichloro-carboxymethylenebut-2-en-4-olide + H2O <=> 2,5-Dichloro-4-oxohex-2-enedioate (R06835, EC 3.1.1.45). Catalysed by carboxymethylenebutenolidase: Pnuc_1710.
* Chloroacetic acid => Glycolate. Chloroacetic acid + H2O <=> Glycolate + Hydrochloric acid (R05287, EC 3.8.1.3). Catalysed by haloacetate dehalogenase: Pnuc_0983.
* cis-2-Chloro-4-carboxymethylenebut-2-en-1,4-olide => 2-Chloromaleylacetate. cis-2-Chloro-4-carboxymethylenebut-2-en-1,4-olide + H2O <=> 2-Chloromaleylacetate (R05511, EC 3.1.1.45). Catalysed by carboxymethylenebutenolidase: Pnuc_1710.
* trans-4-Carboxymethylenebut-2-en-4-olide => 2-Maleylacetate. trans-4-Carboxymethylenebut-2-en-4-olide + H2O <=> 2-Maleylacetate (R06838, EC 3.1.1.45). Catalysed by carboxymethylenebutenolidase: Pnuc_1710.
* cis-4-Carboxymethylenebut-2-en-4-olide => 2-Maleylacetate. cis-4-Carboxymethylenebut-2-en-4-olide + H2O <=> 2-Maleylacetate (R03893, EC 3.1.1.45). Catalysed by carboxymethylenebutenolidase: Pnuc_1710.
* Protoanemonin => cis-Acetylacrylate. Protoanemonin + H2O <=> cis-Acetylacrylate (R05510, EC 3.1.1.45). Catalysed by carboxymethylenebutenolidase: Pnuc_1710.
* 2,3,5-Trichlorodienelactone => 2,3,5-Trichloromaleylacetate. 2,3,5-Trichlorodienelactone + H2O <=> 2,3,5-Trichloromaleylacetate (R09136, EC 3.1.1.45). Catalysed by carboxymethylenebutenolidase: Pnuc_1710.
